Nucleotide Metabolism in Mycoplasma opalescens ATCC 27921
Subsystem of EMBL GEMs Mycoplasma opalescens ATCC 27921, a genome-scale metabolic model of Mycoplasma opalescens ATCC 27921. It holds 3 reactions and 2 genes.
The model file names no subsystems; reactions are grouped by the subsystem or pathway that their identifiers have in BiGG, VMH, KEGG or MetaCyc, so a group may be only a fragment of its pathway.

reaction | equation | compartment | EC | gene rule | PMID
ADK2: Adenylate kinase (Inorganic triphosphate) | AMP + Inorganic triphosphate <=> ADP + Diphosphate | cytosol | 2.7.4.3 | WP_029905612.1 | -
CTPS1: CTP synthase  NH3 | ATP + Ammonium + UTP => ADP + CTP + 2 H+ + Phosphate | cytosol | 6.3.4.2 | WP_029906134.1 | -
MCSNAH: 5-Methylcytosine aminohydrolase | H+ + H2O + 5-Methylcytosine <=> Ammonium + Thymine | cytosol | 3.5.4.1 | - | -